Organism: Chara braunii
Source: MapMan bin assignment (PLAZA 5.0)

Synthase (2):
CBR_g36382, CBR_g19490

MapMan bin: Cell wall organisation > callose
Identifier: 21.7
Parent bin: Cell wall organisation
Child terms with annotated genes: Cell wall organisation > callose > callose synthase (2)
